Pyridoxine 5'-phosphate biosynthesis in Mixta theicola

Class: Cofactor biosynthesis. Proteins placed by automatic annotation (unreviewed entries).

Sub-pathway: pyridoxine 5'-phosphate from D-erythrose 4-phosphate
Step 1 of 5: erythrose-4-phosphate dehydrogenase (EC 1.2.1.72). Genes: epd (COO59_17090, A0A2K1Q603)
  D-erythrose 4-phosphate + NAD(+) + H2O = 4-phospho-D-erythronate + NADH + 2 H(+) [RHEA:12056]
Step 2 of 5: 4-phosphoerythronate dehydrogenase (EC 1.1.1.290). Genes: pdxB (COO59_17410, A0A2K1Q5R5)
  4-phospho-D-erythronate + NAD(+) = (R)-3-hydroxy-2-oxo-4-phosphooxybutanoate + NADH + H(+) [RHEA:18829]
Step 3 of 5: phosphoserine transaminase (EC 2.6.1.52). Genes: serC (COO59_01585, A0A2K1QEU7)
  4-(phosphooxy)-L-threonine + 2-oxoglutarate = (R)-3-hydroxy-2-oxo-4-phosphooxybutanoate + L-glutamate [RHEA:16573]
  O-phospho-L-serine + 2-oxoglutarate = 3-phosphooxypyruvate + L-glutamate [RHEA:14329]
Step 4 of 5: 4-hydroxythreonine-4-phosphate dehydrogenase (EC 1.1.1.262). Genes: pdxA (COO59_10955, A0A2K1Q924)
  4-(phosphooxy)-L-threonine + NAD(+) = 3-amino-2-oxopropyl phosphate + CO2 + NADH [RHEA:32275]
Step 5 of 5: pyridoxine 5'-phosphate synthase (EC 2.6.99.2). Genes: pdxJ (COO59_12375, A0A2K1Q8Q4)
  3-amino-2-oxopropyl phosphate + 1-deoxy-D-xylulose 5-phosphate = pyridoxine 5'-phosphate + phosphate + 2 H2O + H(+) [RHEA:15265]
